# Phytohormone action > jasmonic acid > biosynthesis > allene oxidase cyclase (AOC)

Organism: Saccharum spontaneum
Source: MapMan bin assignment (PLAZA 5.0)

Genes assigned to this bin (4):
Sspon.01G0012880-2B, Sspon.01G0012880-4D, Sspon.01G0012880-1A, Sspon.01G0012880-3C

Identifier: 11.7.1.4
Parent bin: Phytohormone action > jasmonic acid > biosynthesis
